One subsystem of EMBL GEMs Legionella drancourtii LLAP12, a genome-scale metabolic model of Legionella drancourtii LLAP12: 8 reactions and 11 genes.
The model file names no subsystems; reactions are grouped by the subsystem or pathway that their identifiers have in BiGG, VMH, KEGG or MetaCyc, so a group may be only a fragment of its pathway.

reaction | equation | compartment | EC | gene rule | PMID
Acetate kinase | Acetate + ATP <=> Acetyl phosphate + ADP | cytosol | 2.7.2.15 | WP_006869520.1 or WP_006870975.1 or WP_040535807.1 | -
Phosphotransacetylase | Acetyl-CoA + Phosphate <=> Acetyl phosphate + CoA | cytosol | 2.3.1.8 | WP_006871844.1 | -
Acetyl-CoA synthetase | Acetate + ATP + CoA => Acetyl-CoA + AMP + Diphosphate | cytosol | 6.2.1.1 | WP_006870002.1 or WP_040534647.1 | -
Aldose reductase (acetol) | Acetol + H+ + NADPH => (S)-Propane-1,2-diol + NADP+ | cytosol | - | - | -
D-Lactaldehyde NAD+ oxidoreductase (glutathione-formylating) | Reduced glutathione + D-Lactaldehyde + NAD+ <=> H+ + (R)-S-Lactoylglutathione + NADH | cytosol | - | WP_006869326.1 | -
Oxaloacetate decarboxylase | H+ + Oxaloacetate => CO2 + Pyruvate | cytosol | 4.1.1.3 | WP_006872343.1 | -
Alcohol dehydrogenase  reverse rxn  acetaldehyde   ethanol | Acetaldehyde + H+ + NADH => Ethanol + NAD+ | cytosol | 1.1.1.71 | WP_006869260.1 or WP_006871940.1 | -
Alcohol dehydrogenase (ethanol) | Ethanol + NAD+ <=> Acetaldehyde + H+ + NADH | cytosol | 1.1.1.71 | WP_006869260.1 or WP_006869326.1 or WP_006871940.1 or WP_040535804.1 | -

Genes: WP_006869520.1, WP_006870975.1, WP_040535807.1, WP_006870002.1, WP_040534647.1, WP_006869260.1, WP_006871940.1, WP_006869326.1, WP_040535804.1, WP_006872343.1, WP_006871844.1

Subsystem: Pyruvate metabolism